GMP biosynthesis in Methanothermobacter defluvii

Class: Purine metabolism. Proteins placed by automatic annotation (unreviewed entries).

Sub-pathway: GMP from XMP (L-Gln route)
Step 1 of 1: GMP synthase (glutamine-hydrolyzing) (EC 6.3.5.2). Genes: guaAA (C7452_0665, A0A371NDQ3), guaAB (C7452_0664, A0A371NDW4)
  XMP + L-glutamine + ATP + H2O = GMP + L-glutamate + AMP + diphosphate + 2 H(+) [RHEA:11680]
